Pathway: Sulfur relay system - Pedobacter endophyticus
KEGG pathway pex04122
Organism: Pedobacter endophyticus (Prokaryotes > Bacteria > Bacteroidota > Pedobacter)
Derived from the reference map by orthology, which does not show that the pathway is active here.
Class: Genetic Information Processing > Folding, sorting and degradation

Ubiquitin and ubiquitin-like proteins (Ubls) are signalling messengers that control many cellular functions, such as cell proliferation, apoptosis, and DNA repair. It is suggested that Ub-protein modification evolved from prokaryotic sulfurtransfer systems. Molybdenum cofactor (Moco) and thiamin are sulfur-containing cofactors whose biosynthesis includes a key sulfur transfer step that uses unique sulfur carrier proteins, MoaD and ThiS. Ubiquitin, MoaD, and ThiS are all structurally related proteins whose C-termini are activated through adenylation by homologous E1-like enzymes. s2T biosynthesis may share similar chemistry with Moco and thiamin synthesis. In Saccharomyces cerevisiae, Urm1 and Uba4 function as part of a ubl protein conjugation system, though they have sequence homology to bacterial sulfur-transfer enzymes and the ability to function in sulfur transfer.

[Interactions and regulation (reference wiring, genes placed by orthology)]
* Key: -> activation, -| inhibition, => induced expression, =| repressed expression, --- binding, -+- dissociation, ..> indirect effect, -/- lost interaction, ... state change.
* IZT61_21035 [iscS]/IZT61_00335 [iscS] -> IZT61_11175 [TST]
* IZT61_02985 [moaD]/IZT61_05360 [moaD] --- IZT61_02990 [moeZR]/IZT61_05365 [moeZR]
* IZT61_02985 [moaD]/IZT61_05360 [moaD] -> IZT61_05370 [MOCS2B]
* IZT61_21035 [iscS]/IZT61_00335 [iscS] -> IZT61_02990 [moeZR]/IZT61_05365 [moeZR]

[Genes]
* IZT61_21035: cysteine desulfurase [K04487; EC 2.8.1.7]
* IZT61_00335: IscS subfamily cysteine desulfurase [K04487; EC 2.8.1.7]
* IZT61_11175: sulfurtransferase [K01011; EC 2.8.1.1, 2.8.1.2]
* mnmA (IZT61_00535): tRNA 2-thiouridine(34) synthase MnmA [K00566; EC 2.8.1.13]
* IZT61_05370: molybdenum cofactor biosynthesis protein MoaE [K03635; EC 2.8.1.12]
* moaA (IZT61_05350): GTP 3',8-cyclase MoaA [K03639; EC 4.1.99.22]
* IZT61_02985: MoaD/ThiS family protein [K03636]
* IZT61_05360: MoaD/ThiS family protein [K03636]
* IZT61_02990: ThiF family adenylyltransferase [K21147; EC 2.7.7.80, 2.7.7.-, 2.8.1.11, 2.8.1.-]
* IZT61_05365: ThiF family adenylyltransferase [K21147; EC 2.7.7.80, 2.7.7.-, 2.8.1.11, 2.8.1.-]
